L-tryptophan degradation via kynurenine pathway in Macrostomum lignano

Class: Amino-acid degradation. Proteins placed by automatic annotation (unreviewed entries).

Sub-pathway: L-kynurenine from L-tryptophan
Step 1 of 2: tryptophan 2,3-dioxygenase (EC 1.13.11.11). Genes: BOX15_Mlig007652g1 (A0A267EC53)
  L-tryptophan + O2 = N-formyl-L-kynurenine [RHEA:24536]
